ecHumanGEM (ecModels, model): Nicotinate and nicotinamide metabolism
Organism: Homo sapiens
123 reactions and 49 genes.

- isocitrate + NADP+ → pmet_HMR_0712 in the peroxisome. (arm), encoded by IDH1 or IDH2.
- 4.7646e-06 prot_O75874 [cytosol] + pmet_HMR_0712 [peroxisome] → AKG [peroxisome] + CO2 [peroxisome] + NADPH [peroxisome]. (No1), encoded by IDH1.
- 4.7646e-06 prot_P48735 [cytosol] + pmet_HMR_0712 [peroxisome] → AKG [peroxisome] + CO2 [peroxisome] + NADPH [peroxisome]. (No2), encoded by IDH2.
- 3-hydroxyanthranilate + O2 + 2.1204e-05 prot_P46952 → 2-amino-3-carboxymuconate semialdehyde + H+ in the cytosol. (No1), encoded by HAAO.
- H2O + NAD+ + 1.1574e-06 prot_Q9BQG2 → AMP + 2 H+ + nicotinamide D-ribonucleotide in the cytosol. (No1), encoded by NUDT12.
- H2O + nicotinamide D-ribonucleotide → H+ + NH3 + nicotinate ribonucleotide in the cytosol. HMR_4259 (EC 3.5.1.42), no gene assigned.
- H2O + nicotinate ribonucleotide → pmet_HMR_4252 in the cytosol. (arm), encoded by ACP3 or NT5C2 or NT5C1A or NT5C3A or NT5C or NT5E or NT5C3B or RBAK or NT5C1B or NT5M or NT5C1B-RDH14.
- 9.6117e-07 prot_P15309 + pmet_HMR_4252 → nicotinate D-ribonucleoside + Pi in the cytosol. (No1), encoded by ACP3.
- ATP + nicotinate D-ribonucleoside → pmet_HMR_4253 in the cytosol. (arm), encoded by NMRK2 or NMRK1.
- pmet_HMR_4253 + 0.0001634 prot_Q9NPI5 → ADP + H+ + nicotinate ribonucleotide in the cytosol. (No1), encoded by NMRK2.
- ATP + H+ + nicotinate ribonucleotide → pmet_HMR_4257 in the cytosol. (arm), encoded by NMNAT2 or NMNAT3 or NMNAT1.
- pmet_HMR_4257 + 5.1536e-06 prot_Q9BZQ4 → deamido-NAD + PPi in the cytosol. (No1), encoded by NMNAT2.
- deamido-NAD + H2O → pmet_HMR_4255 in the cytosol. (arm), encoded by NUDT12 or ENPP3 or ENPP1.
- pmet_HMR_4255 + 1.1574e-06 prot_Q9BQG2 → AMP + 2 H+ + nicotinate ribonucleotide in the cytosol. (No1), encoded by NUDT12.
- nicotinate ribonucleotide + PPi + 0.0007716 prot_Q6XQN6 → H+ + nicotinate + PRPP in the cytosol. (reversible) (No1), encoded by NAPRT.
- H+ + nicotinate + PRPP + 0.0011111 prot_Q6XQN6 → nicotinate ribonucleotide + PPi in the cytosol. (No1), encoded by NAPRT.
- 2 H+ + PRPP + quinolinate + 2.5253e-06 prot_Q15274 → CO2 + nicotinate ribonucleotide + PPi in the cytosol. (No1), encoded by QPRT.
- H+ + nicotinamide + PRPP + 0.036216 prot_P43490 → nicotinamide D-ribonucleotide + PPi in the cytosol. (reversible) (No1), encoded by NAMPT.
- nicotinamide D-ribonucleotide + PPi + 0.0064152 prot_P43490 → H+ + nicotinamide + PRPP in the cytosol. (No1), encoded by NAMPT.
- nicotinamide + SAM + 0.00027233 prot_P40261 → 1-methylnicotinamide + SAH in the cytosol. (No1), encoded by NNMT.
- 1-methylnicotinamide + H2O + O2 + 9.2593e-06 prot_Q06278 → H+ + H2O2 + N1-methyl-4-pyridone-5-carboxamide in the cytosol. (No1), encoded by AOX1.
- 1-methylnicotinamide + H2O + O2 + 9.2593e-06 prot_Q06278 → H+ + H2O2 + N1-methyl-2-pyridone-5-carboxamide in the cytosol. (No1), encoded by AOX1.
- H+ + nicotinamide + ribose-1-phosphate + 2.5253e-06 prot_P00491 → nicotinamide ribonucleoside + Pi in the cytosol. (No1), encoded by PNP.
- ATP + nicotinamide ribonucleoside → pmet_HMR_4265 in the cytosol. (arm), encoded by NMRK2 or NMRK1.
- 0.0001634 prot_Q9NPI5 + pmet_HMR_4265 → ADP + H+ + nicotinamide D-ribonucleotide in the cytosol. (No1), encoded by NMRK2.
- H2O + nicotinamide D-ribonucleotide → pmet_HMR_4264 in the cytosol. (arm), encoded by ACP3 or NT5C2 or NT5C1A or NT5C3A or NT5C or NT5E or NT5C3B or NT5C1B or NT5M or NT5C1B-RDH14.
- 9.6117e-07 prot_P15309 + pmet_HMR_4264 → nicotinamide ribonucleoside + Pi in the cytosol. (No1), encoded by ACP3.
- nicotinamide ribonucleoside + Pi + 2.5253e-06 prot_P00491 → H+ + nicotinamide + ribose-1-phosphate in the cytosol. (reversible) (No1), encoded by PNP.
- 9.6117e-07 prot_P49902 + pmet_HMR_4264 → nicotinamide ribonucleoside + Pi in the cytosol. (No2), encoded by NT5C2.
- 9.6117e-07 prot_Q9BXI3 + pmet_HMR_4264 → nicotinamide ribonucleoside + Pi in the cytosol. (No3), encoded by NT5C1A.
- 9.6117e-07 prot_Q9H0P0 + pmet_HMR_4264 → nicotinamide ribonucleoside + Pi in the cytosol. (No4), encoded by NT5C3A.
- 2.8607e-07 prot_Q8TCD5 + pmet_HMR_4264 → nicotinamide ribonucleoside + Pi in the cytosol. (No5), encoded by NT5C.
- 9.6117e-07 prot_P21589 + pmet_HMR_4264 → nicotinamide ribonucleoside + Pi in the cytosol. (No6), encoded by NT5E.
- 9.6117e-07 prot_Q969T7 + pmet_HMR_4264 → nicotinamide ribonucleoside + Pi in the cytosol. (No7), encoded by NT5C3B.
- 9.6117e-07 prot_Q96P26 + pmet_HMR_4264 → nicotinamide ribonucleoside + Pi in the cytosol. (No8), encoded by NT5C1B.
- 2.8607e-07 prot_Q9NPB1 + pmet_HMR_4264 → nicotinamide ribonucleoside + Pi in the cytosol. (No9), encoded by NT5M.
- ATP + H+ + nicotinamide D-ribonucleotide → pmet_NMNATr in the cytosol. Nicotinamide-Nucleotide Adenylyltransferase (arm), encoded by NMNAT2 or NMNAT3.
- 5.1536e-06 prot_Q9BZQ4 + pmet_NMNATr → NAD+ + PPi in the cytosol. Nicotinamide-Nucleotide Adenylyltransferase (No1), encoded by NMNAT2.
- 5.1536e-06 prot_Q96T66 + pmet_NMNATr → NAD+ + PPi in the cytosol. Nicotinamide-Nucleotide Adenylyltransferase (No2), encoded by NMNAT3.
- 0.0001634 prot_Q9NWW6 + pmet_HMR_4265 → ADP + H+ + nicotinamide D-ribonucleotide in the cytosol. (No2), encoded by NMRK1.
- 6.3131e-08 prot_O14638 + pmet_HMR_4255 → AMP + 2 H+ + nicotinate ribonucleotide in the cytosol. (No2), encoded by ENPP3.
- 6.3131e-08 prot_P22413 + pmet_HMR_4255 → AMP + 2 H+ + nicotinate ribonucleotide in the cytosol. (No3), encoded by ENPP1.
- ATP + deamido-NAD + glutamine + H2O + 0.0001634 prot_Q6IA69 → AMP + glutamate + H+ + NAD+ + PPi in the cytosol. (No1), encoded by NADSYN1.
- ATP + deamido-NAD + NH3 + 0.00015432 prot_Q6IA69 → AMP + NAD+ + PPi in the cytosol. (No1), encoded by NADSYN1.
- deamido-NAD + PPi → pmet_HMR_4257_REV in the cytosol. (reversible) (arm), encoded by NMNAT2 or NMNAT3 or NMNAT1.
- 2.8345e-06 prot_Q9BZQ4 + pmet_HMR_4257_REV → ATP + H+ + nicotinate ribonucleotide in the cytosol. (reversible) (No1), encoded by NMNAT2.
- 2.8345e-06 prot_Q96T66 + pmet_HMR_4257_REV → ATP + H+ + nicotinate ribonucleotide in the cytosol. (reversible) (No2), encoded by NMNAT3.
- 2.8345e-06 prot_Q9HAN9 + pmet_HMR_4257_REV → ATP + H+ + nicotinate ribonucleotide in the cytosol. (reversible) (No3), encoded by NMNAT1.
- pmet_HMR_4257 + 5.1536e-06 prot_Q96T66 → deamido-NAD + PPi in the cytosol. (No2), encoded by NMNAT3.
- pmet_HMR_4257 + 5.1536e-06 prot_Q9HAN9 → deamido-NAD + PPi in the cytosol. (No3), encoded by NMNAT1.
- pmet_HMR_4253 + 0.0001634 prot_Q9NWW6 → ADP + H+ + nicotinate ribonucleotide in the cytosol. (No2), encoded by NMRK1.
- nicotinate D-ribonucleoside + Pi + 2.5253e-06 prot_P00491 → H+ + nicotinate + ribose-1-phosphate in the cytosol. (No1), encoded by PNP.
- 9.6117e-07 prot_P49902 + pmet_HMR_4252 → nicotinate D-ribonucleoside + Pi in the cytosol. (No2), encoded by NT5C2.
- 9.6117e-07 prot_Q9BXI3 + pmet_HMR_4252 → nicotinate D-ribonucleoside + Pi in the cytosol. (No3), encoded by NT5C1A.
- 9.6117e-07 prot_Q9H0P0 + pmet_HMR_4252 → nicotinate D-ribonucleoside + Pi in the cytosol. (No4), encoded by NT5C3A.
- 2.8607e-07 prot_Q8TCD5 + pmet_HMR_4252 → nicotinate D-ribonucleoside + Pi in the cytosol. (No5), encoded by NT5C.
- 9.6117e-07 prot_P21589 + pmet_HMR_4252 → nicotinate D-ribonucleoside + Pi in the cytosol. (No6), encoded by NT5E.
- 9.6117e-07 prot_Q969T7 + pmet_HMR_4252 → nicotinate D-ribonucleoside + Pi in the cytosol. (No7), encoded by NT5C3B.
- 2.8607e-07 prot_Q9NYW8 + pmet_HMR_4252 → nicotinate D-ribonucleoside + Pi in the cytosol. (No8), encoded by RBAK.
- 9.6117e-07 prot_Q96P26 + pmet_HMR_4252 → nicotinate D-ribonucleoside + Pi in the cytosol. (No9), encoded by NT5C1B.
- 2.8607e-07 prot_Q9NPB1 + pmet_HMR_4252 → nicotinate D-ribonucleoside + Pi in the cytosol. (No10), encoded by NT5M.
- ATP + H+ + nicotinamide D-ribonucleotide → pmet_HMR_4267 in the mitochondria. (arm), encoded by NMNAT2 or NMNAT3 or NMNAT1.
- 5.1536e-06 prot_Q9BZQ4 [cytosol] + pmet_HMR_4267 [mitochondria] → NAD+ [mitochondria] + PPi [mitochondria]. (No1), encoded by NMNAT2.
- 5.1536e-06 prot_Q96T66 [cytosol] + pmet_HMR_4267 [mitochondria] → NAD+ [mitochondria] + PPi [mitochondria]. (No2), encoded by NMNAT3.
- 5.1536e-06 prot_Q9HAN9 [cytosol] + pmet_HMR_4267 [mitochondria] → NAD+ [mitochondria] + PPi [mitochondria]. (No3), encoded by NMNAT1.
- ATP + NAD+ → pmet_HMR_4268 in the mitochondria. (arm), encoded by NADK or NADK2.
- pmet_HMR_4268 [mitochondria] + 7.7809e-07 prot_O95544 [cytosol] → ADP [mitochondria] + H+ [mitochondria] + NADP+ [mitochondria]. (No1), encoded by NADK.
- pmet_HMR_4268 [mitochondria] + 7.7809e-07 prot_Q4G0N4 [cytosol] → ADP [mitochondria] + H+ [mitochondria] + NADP+ [mitochondria]. (No2), encoded by NADK2.
- ATP + NAD+ → pmet_HMR_4269 in the cytosol. (arm), encoded by NADK or NADK2.
- 7.7809e-07 prot_O95544 + pmet_HMR_4269 → ADP + H+ + NADP+ in the cytosol. (No1), encoded by NADK.
- 7.7809e-07 prot_Q4G0N4 + pmet_HMR_4269 → ADP + H+ + NADP+ in the cytosol. (No2), encoded by NADK2.
- H2O + NADP+ → pmet_HMR_4270 in the cytosol. (arm), encoded by ACP3 or ACP5 or ACP4 or ACP1 or PXYLP1 or ACP6 or ACP7.
- 9.6117e-07 prot_P15309 + pmet_HMR_4270 → NAD+ + Pi in the cytosol. (No1), encoded by ACP3.
- pmet_HMR_4270 + 1.1574e-06 prot_P13686 → NAD+ + Pi in the cytosol. (No2), encoded by ACP5.
- pmet_HMR_4270 + 1.1574e-06 prot_Q9BZG2 → NAD+ + Pi in the cytosol. (No3), encoded by ACP4.
- 1.0767e-06 prot_P24666 + pmet_HMR_4270 → NAD+ + Pi in the cytosol. (No4), encoded by ACP1.
- pmet_HMR_4270 + 2.8607e-07 prot_Q8TE99 → NAD+ + Pi in the cytosol. (No5), encoded by PXYLP1.
- pmet_HMR_4270 + 1.1574e-06 prot_Q9NPH0 → NAD+ + Pi in the cytosol. (No6), encoded by ACP6.
- pmet_HMR_4270 + 1.1574e-06 prot_Q6ZNF0 → NAD+ + Pi in the cytosol. (No7), encoded by ACP7.
- ATP + NAD+ → pmet_HMR_4279 in the nucleus. (arm), encoded by NADK or NADK2.
- 7.7809e-07 prot_O95544 [cytosol] + pmet_HMR_4279 [nucleus] → ADP [nucleus] + H+ [nucleus] + NADP+ [nucleus]. (No1), encoded by NADK.
- 7.7809e-07 prot_Q4G0N4 [cytosol] + pmet_HMR_4279 [nucleus] → ADP [nucleus] + H+ [nucleus] + NADP+ [nucleus]. (No2), encoded by NADK2.
- H2O + NAD+ → pmet_HMR_7142 in the extracellular. (arm), encoded by CD38 or BST1.
- pmet_HMR_7142 [extracellular] + 4.7975e-06 prot_P28907 [cytosol] → ADP-ribose [extracellular] + H+ [extracellular] + nicotinamide [extracellular]. (No1), encoded by CD38.
- pmet_HMR_7142 [extracellular] + 4.7975e-06 prot_Q10588 [cytosol] → ADP-ribose [extracellular] + H+ [extracellular] + nicotinamide [extracellular]. (No2), encoded by BST1.
- H2O + NAD+ → pmet_HMR_7143 in the cytosol. (arm), encoded by CD38 or BST1.
- 4.7975e-06 prot_P28907 + pmet_HMR_7143 → ADP-ribose + H+ + nicotinamide in the cytosol. (No1), encoded by CD38.
- 4.7975e-06 prot_Q10588 + pmet_HMR_7143 → ADP-ribose + H+ + nicotinamide in the cytosol. (No2), encoded by BST1.
- L-arginine + NAD+ → pmet_HMR_7623 in the cytosol. (arm), encoded by SIRT6 or ART4 or ART1 or ART3 or ART5.
- 1.6614e-07 prot_Q8N6T7 + pmet_HMR_7623 → omega-N-(ADP-D-ribosyl)-L-arginine + H+ + nicotinamide in the cytosol. (No1), encoded by SIRT6.
- pmet_HMR_7623 + 0.0069444 prot_Q93070 → omega-N-(ADP-D-ribosyl)-L-arginine + H+ + nicotinamide in the cytosol. (No2), encoded by ART4.
- pmet_HMR_7623 + 0.0069444 prot_P52961 → omega-N-(ADP-D-ribosyl)-L-arginine + H+ + nicotinamide in the cytosol. (No3), encoded by ART1.
- pmet_HMR_7623 + 0.0069444 prot_Q13508 → omega-N-(ADP-D-ribosyl)-L-arginine + H+ + nicotinamide in the cytosol. (No4), encoded by ART3.
- pmet_HMR_7623 + 0.0069444 prot_Q96L15 → omega-N-(ADP-D-ribosyl)-L-arginine + H+ + nicotinamide in the cytosol. (No5), encoded by ART5.
- L-arginine + H2O + NAD+ → pmet_HMR_7625 in the cytosol. (arm), encoded by SIRT6 or ART4 or ART1 or ART3 or ART5.
- 1.6614e-07 prot_Q8N6T7 + pmet_HMR_7625 → [protein] + H+ + N(omega)-(ADP-D-ribosyl)-L-arginine + nicotinamide in the cytosol. (No1), encoded by SIRT6.
- 0.0069444 prot_Q93070 + pmet_HMR_7625 → [protein] + H+ + N(omega)-(ADP-D-ribosyl)-L-arginine + nicotinamide in the cytosol. (No2), encoded by ART4.
- 0.0069444 prot_P52961 + pmet_HMR_7625 → [protein] + H+ + N(omega)-(ADP-D-ribosyl)-L-arginine + nicotinamide in the cytosol. (No3), encoded by ART1.
- 0.0069444 prot_Q13508 + pmet_HMR_7625 → [protein] + H+ + N(omega)-(ADP-D-ribosyl)-L-arginine + nicotinamide in the cytosol. (No4), encoded by ART3.
- 0.0069444 prot_Q96L15 + pmet_HMR_7625 → [protein] + H+ + N(omega)-(ADP-D-ribosyl)-L-arginine + nicotinamide in the cytosol. (No5), encoded by ART5.
- H2O + NADP+ → pmet_HMR_7627 in the cytosol. (arm), encoded by CD38 or BST1.
- 4.7975e-06 prot_P28907 + pmet_HMR_7627 → ADP-ribose-2-phosphate + H+ + nicotinamide in the cytosol. (No1), encoded by CD38.
- 4.7975e-06 prot_Q10588 + pmet_HMR_7627 → ADP-ribose-2-phosphate + H+ + nicotinamide in the cytosol. (No2), encoded by BST1.
- H2O + NADP+ → pmet_HMR_8788 in the extracellular. (arm), encoded by CD38 or BST1.
- 4.7975e-06 prot_P28907 [cytosol] + pmet_HMR_8788 [extracellular] → ADP-ribose-2-phosphate [extracellular] + H+ [extracellular] + nicotinamide [extracellular]. (No1), encoded by CD38.
- 4.7975e-06 prot_Q10588 [cytosol] + pmet_HMR_8788 [extracellular] → ADP-ribose-2-phosphate [extracellular] + H+ [extracellular] + nicotinamide [extracellular]. (No2), encoded by BST1.
- ATP [nucleus] + H+ [nucleus] + nicotinamide D-ribonucleotide [nucleus] + 5.1536e-06 prot_Q9HAN9 [cytosol] → NAD+ [nucleus] + PPi [nucleus]. (No1), encoded by NMNAT1.
- ATP [mitochondria] + H+ [mitochondria] + nicotinate ribonucleotide [mitochondria] + 5.1536e-06 prot_Q96T66 [cytosol] → PPi [mitochondria] + deamido-NAD [mitochondria]. Nicotinate-Nucleotide Adenylyltransferase, Mitochondrial (No1), encoded by NMNAT3.
- 2 ferricytochrome B5 + NADH → pmet_HMR_3992 in the cytosol. (arm), encoded by CYB5R4 or CYB5R3 or CYB5R1 or CYB5R2 or CYB5R5.
- pmet_HMR_3992 + 9.2593e-07 prot_Q7L1T6 → 2 ferrocytochrome B5 + H+ + NAD+ in the cytosol. (No1), encoded by CYB5R4.
- 2 ferrocytochrome B5 + H+ + NAD+ → pmet_HMR_3992_REV in the cytosol. (reversible) (arm), encoded by CYB5R4 or CYB5R3 or CYB5R1 or CYB5R2 or CYB5R5.
- 1.3889e-06 prot_Q7L1T6 + pmet_HMR_3992_REV → 2 ferricytochrome B5 + NADH in the cytosol. (reversible) (No1), encoded by CYB5R4.
- 1.3889e-06 prot_P00387 + pmet_HMR_3992_REV → 2 ferricytochrome B5 + NADH in the cytosol. (reversible) (No2), encoded by CYB5R3.
- 1.3889e-06 prot_Q9UHQ9 + pmet_HMR_3992_REV → 2 ferricytochrome B5 + NADH in the cytosol. (reversible) (No3), encoded by CYB5R1.
- 1.3889e-06 prot_Q6BCY4 + pmet_HMR_3992_REV → 2 ferricytochrome B5 + NADH in the cytosol. (reversible) (No4), encoded by CYB5R2.
- 1.3889e-06 prot_Q6IPT4 + pmet_HMR_3992_REV → 2 ferricytochrome B5 + NADH in the cytosol. (reversible) (No5), encoded by CYB5R5.
- pmet_HMR_3992 + 9.2593e-07 prot_P00387 → 2 ferrocytochrome B5 + H+ + NAD+ in the cytosol. (No2), encoded by CYB5R3.
- pmet_HMR_3992 + 9.2593e-07 prot_Q9UHQ9 → 2 ferrocytochrome B5 + H+ + NAD+ in the cytosol. (No3), encoded by CYB5R1.
- pmet_HMR_3992 + 9.2593e-07 prot_Q6BCY4 → 2 ferrocytochrome B5 + H+ + NAD+ in the cytosol. (No4), encoded by CYB5R2.
- pmet_HMR_3992 + 9.2593e-07 prot_Q6IPT4 → 2 ferrocytochrome B5 + H+ + NAD+ in the cytosol. (No5), encoded by CYB5R5.
- ATP [nucleus] + H+ [nucleus] + nicotinate ribonucleotide [nucleus] + 5.1536e-06 prot_Q9HAN9 [cytosol] → deamido-NAD [nucleus] + PPi [nucleus]. (No1), encoded by NMNAT1.
- ATP [nucleus] + deamido-NAD [nucleus] + NH3 [nucleus] + 0.00015432 prot_Q6IA69 [cytosol] → AMP [nucleus] + NAD+ [nucleus] + PPi [nucleus]. (No1), encoded by NADSYN1.
- deamido-NAD [nucleus] + PPi [nucleus] + 2.8345e-06 prot_Q9HAN9 [cytosol] → ATP [nucleus] + H+ [nucleus] + nicotinate ribonucleotide [nucleus]. (reversible) (No1), encoded by NMNAT1.

Genes: IDH1, IDH2, CYB5R4, CYB5R3, CYB5R1, CYB5R2, CYB5R5, HAAO, QPRT, ACP3, NT5C2, NT5C1A, NT5C3A, NT5C, NT5E, NT5C3B, RBAK, NT5C1B, NT5M, NT5C1B-RDH14, NMRK2, NMRK1, NAPRT, NUDT12, ENPP3, ENPP1, NMNAT2, NMNAT3, NMNAT1, NADSYN1, NAMPT, NADK, NADK2, ACP5, ACP4, ACP1, PXYLP1, ACP6, ACP7, PNP, CD38, BST1, SIRT6, ART4, ART1, ART3, ART5, NNMT, AOX1